EMBL GEMs Thiomonas intermedia ATCC 15466: NAD Metabolism
Organism: Thiomonas intermedia ATCC 15466
4 reactions and 4 genes.
The model file names no subsystems; reactions are grouped by the subsystem or pathway that their identifiers have in BiGG, VMH, KEGG or MetaCyc, so a group may be only a fragment of its pathway.

1. Nicotinate-mononucleotide adenylyltransferase, EC 6.3.5.1
   ATP + Deamino-NAD+ + L-Glutamine + H2O => AMP + L-Glutamate + H+ + NAD+ + Diphosphate  (cytosol)
   Genes: WP_079419421.1 or WP_079420088.1

2. Nicotinamide ribonucleotide phosphohydrolase, EC 3.1.3.5
   H2O + NMN => Phosphate + N Ribosylnicotinamide C11H15N2O5  (cytosol)
   Genes: WP_079417132.1 or WP_079418922.1

3. Nicotinate D-ribonucleotide synthase (ATP), EC 2.7.1.173
   ATP + Nicotinate D-ribonucleoside => ADP + H+ + Nicotinate D-ribonucleotide  (cytosol)
   Genes: WP_079417132.1 or WP_079418922.1

4. 5'-nucleotidase, EC 3.1.3.5
   H2O + Nicotinate D-ribonucleotide => Phosphate + Nicotinate D-ribonucleoside  (cytosol)